# Nonribosomal peptide structures - Claveliimonas bilis
KEGG pathway cbil01054
Organism: Claveliimonas bilis (Prokaryotes > Bacteria > Clostridia > Claveliimonas)
The steps and any description are KEGG's general ones. This genome's genes are matched to them by orthology.
Class: Metabolism > Metabolism of terpenoids and polyketides

Genes
racX (EUBC25_20410): aspartate racemase [K01779; EC 5.1.1.13]
